Organism: Rhizorhabdus dicambivorans. Proteins placed by automatic annotation (unreviewed entries).

Sub-pathway: dimethylallyl diphosphate from (2E)-4-hydroxy-3-methylbutenyl diphosphate
Step 1 of 1: 4-hydroxy-3-methylbut-2-enyl diphosphate reductase (EC 1.17.7.4). Genes: ispH (COO09_15330, A0A2A4FTC5)
  isopentenyl diphosphate + 2 oxidized [2Fe-2S]-[ferredoxin] + H2O = (2E)-4-hydroxy-3-methylbut-2-enyl diphosphate + 2 reduced [2Fe-2S]-[ferredoxin] + 2 H(+) [RHEA:24488]
  dimethylallyl diphosphate + 2 oxidized [2Fe-2S]-[ferredoxin] + H2O = (2E)-4-hydroxy-3-methylbut-2-enyl diphosphate + 2 reduced [2Fe-2S]-[ferredoxin] + 2 H(+) [RHEA:24825]

Pathway: dimethylallyl diphosphate biosynthesis (isoprenoid biosynthesis) in Rhizorhabdus dicambivorans.
